Cellular respiration > pyruvate oxidation > mitochondrial pyruvate dehydrogenase complex > component E1 heterodimer > subunit alpha
Solanum lycopersicum, MapMan bin assignment (PLAZA 5.0)

Identifier: 2.2.1.1.1
Parent bin: Cellular respiration > pyruvate oxidation > mitochondrial pyruvate dehydrogenase complex > component E1 heterodimer

Genes assigned to this bin (2):
- LOC101258551 (pyruvate dehydrogenase E1 component subunit alpha, mitochondrial)
- Solyc05g006520.4
